Pathway: Pentose phosphate pathway - Halalkalicoccus jeotgali
KEGG pathway hje00030
Organism: Halalkalicoccus jeotgali (Prokaryotes > Archaea > Methanobacteriota > Halalkalicoccus)
Genes are placed on KEGG's reference pathway by orthology. The organism may not use every step.
Class: Metabolism > Carbohydrate metabolism

[Pentose phosphate pathway, oxidative phase, glucose-6P => ribulose-5P (module M00006, partly present)]
Step 1: beta-D-Glucose 6-phosphate => D-Glucono-1,5-lactone 6-phosphate. beta-D-Glucose 6-phosphate + NAD+ <=> D-Glucono-1,5-lactone 6-phosphate + NADH + H+ (R10907, EC 1.1.1.388). Catalysed by NAD+ dependent glucose-6-phosphate dehydrogenase: HacjB3_14685.
Step 2: D-Glucono-1,5-lactone 6-phosphate => 6-Phospho-D-gluconate. Reaction R02035. No gene is listed for this step.
Step 3: 6-Phospho-D-gluconate => D-Ribulose 5-phosphate. 6-Phospho-D-gluconate + NADP+ <=> D-Ribulose 5-phosphate + CO2 + NADPH + H+ (R01528, EC 1.1.1.44). Catalysed by 6-phosphogluconate dehydrogenase: HacjB3_14780. Alternatively: 6-Phospho-D-gluconate + NAD+ <=> D-Ribulose 5-phosphate + CO2 + NADH + H+ (R10221, EC 1.1.1.343). Catalysed by 6-phosphogluconate dehydrogenase: HacjB3_14780.

[Further reactions]
D-Ribulose 5-phosphate <=> D-Ribose 5-phosphate. D-Ribose 5-phosphate <=> D-Ribulose 5-phosphate (R01056, EC 5.3.1.6). Catalysed by ribose 5-phosphate isomerase A: HacjB3_01095.
D-Fructose 6-phosphate <=> alpha-D-Glucose 6-phosphate. alpha-D-Glucose 6-phosphate <=> D-Fructose 6-phosphate (R13199, EC 5.3.1.9). Catalysed by glucose-6-phosphate isomerase: HacjB3_04600.
alpha-D-Glucose 6-phosphate <=> beta-D-Glucose 6-phosphate (R02739, EC 5.3.1.9). Catalysed by glucose-6-phosphate isomerase: HacjB3_04600.
D-Fructose 1,6-bisphosphate <=> D-Glyceraldehyde 3-phosphate. D-Fructose 1,6-bisphosphate <=> Glycerone phosphate + D-Glyceraldehyde 3-phosphate (R01068, EC 4.1.2.13). Catalysed by fructose-bisphosphate aldolase, class I: HacjB3_11450; fructose-bisphosphate aldolase / 2-amino-3,7-dideoxy-D-threo-hept-6-ulosonate synthase: HacjB3_14310.
D-Ribose 5-phosphate <=> 5-Phospho-alpha-D-ribose 1-diphosphate. ATP + D-Ribose 5-phosphate <=> AMP + 5-Phospho-alpha-D-ribose 1-diphosphate (R01049, EC 2.7.6.1). Catalysed by ribose-phosphate pyrophosphokinase: HacjB3_00265.
D-Gluconic acid => 2-Dehydro-3-deoxy-D-gluconate. D-Gluconic acid <=> 2-Dehydro-3-deoxy-D-gluconate + H2O (R01538, EC 4.2.1.140). Catalysed by gluconate/galactonate dehydratase: HacjB3_02665, HacjB3_13980, HacjB3_16911.
D-Glyceraldehyde => D-Glycerate. D-Glyceraldehyde + H2O + Oxidized ferredoxin <=> D-Glycerate + H+ + Reduced ferredoxin (R08571, EC 1.2.7.5). Catalysed by aldehyde:ferredoxin oxidoreductase: HacjB3_04120, HacjB3_04725, HacjB3_04785, HacjB3_14990.
2-Dehydro-3-deoxy-D-gluconate => 2-Dehydro-3-deoxy-6-phospho-D-gluconate. ATP + 2-Dehydro-3-deoxy-D-gluconate <=> ADP + 2-Dehydro-3-deoxy-6-phospho-D-gluconate (R01541, EC 2.7.1.178). Catalysed by 2-dehydro-3-deoxyglucono/galactono-kinase: HacjB3_14395.
D-Fructose 1,6-bisphosphate => D-Fructose 6-phosphate. D-Fructose 1,6-bisphosphate + H2O <=> D-Fructose 6-phosphate + Orthophosphate (R00762, EC 3.1.3.11). Catalysed by fructose-1,6-bisphosphatase I: HacjB3_11445.
alpha-D-Glucose 6-phosphate <=> beta-D-Fructose 6-phosphate (R02740, EC 5.3.1.9). Catalysed by glucose-6-phosphate isomerase: HacjB3_04600.
D-Glycerate => 2-Phospho-D-glycerate. D-Glycerate + ATP <=> 2-Phospho-D-glycerate + ADP (R08572, EC 2.7.1.165). Catalysed by glycerate 2-kinase: HacjB3_12580.
D-Glucose => D-Glucono-1,5-lactone. D-Glucose + Quinone <=> D-Glucono-1,5-lactone + Hydroquinone (R00305, EC 1.1.5.9). Catalysed by glucose dehydrogenase: HacjB3_09625.
alpha-D-Ribose 1-phosphate <=> D-Ribose 5-phosphate (R01057, EC 5.4.2.2, 5.4.2.7). Catalysed by phosphomannomutase / phosphoglucomutase: HacjB3_00255; phosphopentomutase: HacjB3_11050.
beta-D-Glucose <=> D-Glucono-1,5-lactone. beta-D-Glucose + NAD+ <=> D-Glucono-1,5-lactone + NADH + H+ (R01520, EC 1.1.1.47). Catalysed by glucose 1-dehydrogenase: HacjB3_03335.
beta-D-Glucose <=> D-Glucono-1,5-lactone. beta-D-Glucose + NADP+ <=> D-Glucono-1,5-lactone + NADPH + H+ (R01521, EC 1.1.1.47). Catalysed by glucose 1-dehydrogenase: HacjB3_03335.
2-Deoxy-D-ribose 1-phosphate <=> 2-Deoxy-D-ribose 5-phosphate (R02749, EC 5.4.2.7). Catalysed by phosphopentomutase: HacjB3_11050.
2-Deoxy-D-ribose 5-phosphate <=> D-Glyceraldehyde 3-phosphate. 2-Deoxy-D-ribose 5-phosphate <=> D-Glyceraldehyde 3-phosphate + Acetaldehyde (R01066, EC 4.1.2.4). Catalysed by deoxyribose-phosphate aldolase: HacjB3_06495.
D-Ribose 1,5-bisphosphate <=> D-Ribulose 1,5-bisphosphate (R10555, EC 5.3.1.29). Catalysed by ribose 1,5-bisphosphate isomerase: HacjB3_07320.

[Other genes on the map]
HacjB3_14020: Alcohol dehydrogenase GroES domain protein [K22969; EC 1.1.1.47]

[Modules complete in this genome]
PRPP biosynthesis, ribose-5P => PRPP (M00005)
